Chromatin organisation > histone chaperone activities > HIRA histone chaperone complex > component HIRA
Anthoceros agrestis, MapMan bin assignment (PLAZA 5.0)

Identifier: 12.2.3.1
Parent bin: Chromatin organisation > histone chaperone activities > HIRA histone chaperone complex

Genes assigned to this bin (1):
- AagrBONN_evm.TU.Sc2ySwM_228.5081
